secondary metabolism > phenylpropanoids > lignin biosynthesis > PAL
Physcomitrium patens, MapMan bin assignment (MapMan 3, cosmoss V1.6)

Identifier: 16.2.1.1
Parent bin: secondary metabolism > phenylpropanoids > lignin biosynthesis

Genes assigned to this bin (13):
Pp1s43_79V6.1 Pp1s22_3V6.1 Pp1s494_3V6.1 Pp1s5_197V6.1 Pp1s36_253V6.1 Pp1s52_44V6.1 Pp1s43_67V6.1 Pp1s43_88V6.1 Pp1s20_305V6.1 Pp1s425_11V6.1 Pp1s32_311V6.1 Pp1s500_4V6.1 Pp1s100_70V6.1
